Organism: Utricularia gibba
Source: MapMan bin assignment (PLAZA 5.0)

Genes assigned to this bin (1):
- unitig_22.g5531

MapMan bin: Coenzyme metabolism > phylloquinone biosynthesis > 2-phytyl-1,4-naphthoquinone methyltransferase (MenG)
Identifier: 7.14.8
Parent bin: Coenzyme metabolism > phylloquinone biosynthesis
